One subsystem of EMBL GEMs Roseibaca calidilacus HL 91, a genome-scale metabolic model of Roseibaca calidilacus HL 91: 6 reactions and 1 gene.
The model file names no subsystems; reactions are grouped by the subsystem or pathway that their identifiers have in BiGG, VMH, KEGG or MetaCyc, so a group may be only a fragment of its pathway.

1. 4 hydroxybenzoate NADPHoxygen oxidoreductase  3 hydroxylating, EC 1.14.13.33
   4-Hydroxybenzoate + H+ + NADPH + O2 -> H2O + NADP+ + 3,4-Dihydroxybenzoate  (cytosol)

2. Protocatechuate 3 4 dioxygenase, EC 1.13.11.3
   O2 + 3,4-Dihydroxybenzoate -> 2 H+ + Cis,cis-Butadiene-1,2,4-tricarboxylate  (cytosol)

3. MUCCY kt, EC 5.5.1.2
   H+ + Cis,cis-Butadiene-1,2,4-tricarboxylate -> 4-Carboxymuconolactone  (cytosol)

4. 4CMLCL kt, EC 4.1.1.44
   H+ + 4-Carboxymuconolactone -> CO2 + 5-Oxo-4,5-dihydrofuran-2-acetate  (cytosol)

5. 3-oxoadipate enol-lactone hydrolase, EC 3.1.1.24
   H2O + 5-Oxo-4,5-dihydrofuran-2-acetate -> H+ + 3-Oxoadipate  (cytosol)
   Genes: WP_072245973.1

6. 3-oxoadipate CoA-transferase, EC 2.8.3.6
   Succinyl-CoA + 3-Oxoadipate -> 3-Oxoadipyl-CoA + Succinate  (cytosol)

Subsystem: Aromatic Compounds Degradation, B Ketoadipate pathway